# 1,6-Anhydro-N-acetylmuramic Acid Recycling (SMP0479113, PW501009)

Organism: Helicobacter canadensis MIT 98-5491
Category: Metabolite Pathway / Metabolic
Propagated by homology from SMP0002076

## Reactions among these elements
1. D-glucosamine 6-phosphate <=> Glucosamine-1P; catalysed by phosphoglucosamine mutase

## Proteins
Bifunctional protein glmU; Adenylosuccinate synthetase; 1-deoxy-D-xylulose-5-phosphate synthase; Phosphoheptose isomerase; Phosphoglucosamine mutase; Transport protein

## Genes in the diagram
glmU

## Compounds and other labels in the diagram
1,6-anhydro-N-acetyl-β-muramate; Acetic acid; Acetyl-CoA; Adenosine diphosphate; Adenosine triphosphate; Coenzyme A; D-glucosamine 6-phosphate; D-Lactic acid; diphosphate; GlcNAc-1,6-anhMurNAc-L-Ala-?-D-Glu-DAP-D-Ala; Glucosamine-1P; Hydrogen Ion; L-Ala-γ-D-Glu-DAP-D-Ala;  L-Glutamate; Lipopolysaccharide; N-Acetyl-D-glucosamine; N-Acetyl-D-Glucosamine 6-Phosphate; N-Acetyl-glucosamine 1-phosphate; N-acetyl-β-D-glucosamine(anhydrous)-N-acetylmuramate; N-Acetylmuramate 6-phosphate; Protein; Uridine diphosphate-N-acetylglucosamine; Uridine triphosphate; Water

## Description
Most bacteria, including Escherichia coli, are composed of murein which protects and stabilizes the cell wall. Over half of the murein is broken down by Escherichia coli and recycled for the next generation. The main muropeptide is GlcNAc-anhydro-N-acetylmuramic acid (anhMurNAc)-l-Ala-γ-d-Glu-meso-Dap-d-Ala which enters the cytoplasm by AmpG protein. The peptide is then released from the muropeptide. 1,6-Anhydro-N-acetylmuramic acid (anhMurNAc) is recycled by its conversion to N-acetylglucosamine-phosphate (GlcNAc-P). The sugar is phosphorylated by anhydro-N-acetylmuramic acid kinase (AnmK) to produce MurNAc-P. Etherase cleaves MurNAc-P to produce N-acetyl-D-glucosamine 6-phosphate. The product can undergo further degradation or be recycled into peptidoglycan monomers. The pathway's final product is a peptidoglycan biosynthesis precursor, UDP-N-acetyl-α-D-muramate. The enzyme muropeptide ligase (mpl), attaches the recovered Ala-Glu-DAP tripeptide to the precursor UDP-N-acetyl-α-D-muramate to return to the peptide to the peptidoglycan biosynthetic pathway to synthesize the cell wall.